DNA damage response > homologous recombination repair (HR) > Smc5-Smc6 complex > NSE5-NSE6 subcomplex > component NSE6/SNI1
Cucumis sativus L., MapMan bin assignment (PLAZA 5.0)

Identifier: 14.3.6.3.2
Parent bin: DNA damage response > homologous recombination repair (HR) > Smc5-Smc6 complex > NSE5-NSE6 subcomplex

Genes assigned to this bin (1):
- CsaV3_1G012630
